D-alanine biosynthesis in Palleronia salina

Class: Amino-acid biosynthesis. Proteins placed by automatic annotation (unreviewed entries).

Sub-pathway: D-alanine from L-alanine
Step 1 of 1: alanine racemase (EC 5.1.1.1). Genes: SAMN04488012_104136 (A0A1M6FZH1)
  L-alanine = D-alanine [RHEA:20249]
